Clusters of the STRING functional association network
Organism: Rhodotorula graminis WP1
Each line gives the genes, then the name.

RHOBADRAFT_15877, RHOBADRAFT_15055, RHOBADRAFT_27350, RHOBADRAFT_36306, RHOBADRAFT_11798, RHOBADRAFT_50603 -> Nicotinate metabolism, and Sirtuin, catalytic core small domain superfamily
RHOBADRAFT_54815, RHOBADRAFT_30782, RHOBADRAFT_36688, RHOBADRAFT_49763, RHOBADRAFT_51865 -> Nicotinate phosphoribosyltransferase-like, C-terminal, and Nicotinamide-nucleotide adenylyltransferase activity
RHOBADRAFT_54995, RHOBADRAFT_29257, RHOBADRAFT_38568, RHOBADRAFT_39298, RHOBADRAFT_38979, RHOBADRAFT_45227, RHOBADRAFT_4799, RHOBADRAFT_18490, RHOBADRAFT_55656, RHOBADRAFT_55342, RHOBADRAFT_55048, RHOBADRAFT_46430, RHOBADRAFT_32081, RHOBADRAFT_65623, RHOBADRAFT_55890, RHOBADRAFT_16944, RHOBADRAFT_8246, RHOBADRAFT_54059, RHOBADRAFT_53996, RHOBADRAFT_65183, RHOBADRAFT_37503, RHOBADRAFT_53637, RHOBADRAFT_53845, RHOBADRAFT_53951, RHOBADRAFT_44573, RHOBADRAFT_48422, RHOBADRAFT_53266, RHOBADRAFT_53400, RHOBADRAFT_45015, PAC1, RHOBADRAFT_52766, RHOBADRAFT_43438, RHOBADRAFT_49618, RHOBADRAFT_12865, RHOBADRAFT_51850, RHOBADRAFT_66310, RHOBADRAFT_51161, RHOBADRAFT_10335, RHOBADRAFT_50512, RHOBADRAFT_40441, RHOBADRAFT_51653, RHOBADRAFT_65869, RHOBADRAFT_22893, RHOBADRAFT_34515, RHOBADRAFT_64375, RHOBADRAFT_40818, RHOBADRAFT_51123, RHOBADRAFT_50534, RHOBADRAFT_2048 -> Microtubule associated complex, and Microtubule
RHOBADRAFT_54995, RHOBADRAFT_29257, RHOBADRAFT_38568, RHOBADRAFT_39298, RHOBADRAFT_38979, RHOBADRAFT_45227, RHOBADRAFT_4799, RHOBADRAFT_18490, RHOBADRAFT_55656, RHOBADRAFT_55342, RHOBADRAFT_55048, RHOBADRAFT_46430, RHOBADRAFT_65623, RHOBADRAFT_55890, RHOBADRAFT_16944, RHOBADRAFT_8246, RHOBADRAFT_54059, RHOBADRAFT_53996, RHOBADRAFT_65183, RHOBADRAFT_37503, RHOBADRAFT_53637, RHOBADRAFT_53845, RHOBADRAFT_53951, RHOBADRAFT_44573, RHOBADRAFT_48422, RHOBADRAFT_53266, RHOBADRAFT_53400, RHOBADRAFT_45015, PAC1, RHOBADRAFT_52766, RHOBADRAFT_49618, RHOBADRAFT_12865, RHOBADRAFT_51161, RHOBADRAFT_10335, RHOBADRAFT_50512, RHOBADRAFT_40441, RHOBADRAFT_51653, RHOBADRAFT_65869, RHOBADRAFT_22893, RHOBADRAFT_34515, RHOBADRAFT_64375, RHOBADRAFT_40818, RHOBADRAFT_50534, RHOBADRAFT_2048 -> Microtubule associated complex, and Microtubule
RHOBADRAFT_54995, RHOBADRAFT_39298, RHOBADRAFT_38979, RHOBADRAFT_45227, RHOBADRAFT_4799, RHOBADRAFT_18490, RHOBADRAFT_55656, RHOBADRAFT_55342, RHOBADRAFT_55048, RHOBADRAFT_46430, RHOBADRAFT_65623, RHOBADRAFT_16944, RHOBADRAFT_8246, RHOBADRAFT_54059, RHOBADRAFT_53996, RHOBADRAFT_65183, RHOBADRAFT_37503, RHOBADRAFT_53637, RHOBADRAFT_53845, RHOBADRAFT_53951, RHOBADRAFT_44573, RHOBADRAFT_48422, RHOBADRAFT_53266, RHOBADRAFT_53400, PAC1, RHOBADRAFT_52766, RHOBADRAFT_49618, RHOBADRAFT_12865, RHOBADRAFT_51161, RHOBADRAFT_10335, RHOBADRAFT_50512, RHOBADRAFT_51653, RHOBADRAFT_65869, RHOBADRAFT_22893, RHOBADRAFT_34515, RHOBADRAFT_64375, RHOBADRAFT_40818, RHOBADRAFT_50534, RHOBADRAFT_2048 -> Microtubule associated complex, and Microtubule
RHOBADRAFT_54995, RHOBADRAFT_39298, RHOBADRAFT_38979, RHOBADRAFT_45227, RHOBADRAFT_4799, RHOBADRAFT_18490, RHOBADRAFT_55656, RHOBADRAFT_55048, RHOBADRAFT_65623, RHOBADRAFT_16944, RHOBADRAFT_8246, RHOBADRAFT_54059, RHOBADRAFT_53996, RHOBADRAFT_65183, RHOBADRAFT_37503, RHOBADRAFT_53637, RHOBADRAFT_53845, RHOBADRAFT_53951, RHOBADRAFT_44573, RHOBADRAFT_48422, RHOBADRAFT_53266, RHOBADRAFT_53400, PAC1, RHOBADRAFT_52766, RHOBADRAFT_49618, RHOBADRAFT_51161, RHOBADRAFT_10335, RHOBADRAFT_50512, RHOBADRAFT_65869, RHOBADRAFT_22893, RHOBADRAFT_34515, RHOBADRAFT_64375, RHOBADRAFT_2048 -> Microtubule associated complex, and Microtubule
RHOBADRAFT_39298, RHOBADRAFT_38979, RHOBADRAFT_45227, RHOBADRAFT_55048, RHOBADRAFT_16944, RHOBADRAFT_65183, RHOBADRAFT_37503, RHOBADRAFT_53637, RHOBADRAFT_44573, RHOBADRAFT_48422, RHOBADRAFT_53400, PAC1, RHOBADRAFT_50512, RHOBADRAFT_34515 -> Microtubule associated complex
RHOBADRAFT_38979, RHOBADRAFT_45227, RHOBADRAFT_16944, RHOBADRAFT_53637, RHOBADRAFT_48422, RHOBADRAFT_53400 -> Dynactin complex
RHOBADRAFT_65183, RHOBADRAFT_37503, RHOBADRAFT_44573, PAC1, RHOBADRAFT_50512, RHOBADRAFT_34515 -> Cytoplasmic dynein complex
RHOBADRAFT_54995, RHOBADRAFT_4799, RHOBADRAFT_18490, RHOBADRAFT_55656, RHOBADRAFT_65623, RHOBADRAFT_8246, RHOBADRAFT_54059, RHOBADRAFT_53266, RHOBADRAFT_52766, RHOBADRAFT_49618, RHOBADRAFT_51161, RHOBADRAFT_10335, RHOBADRAFT_65869, RHOBADRAFT_22893, RHOBADRAFT_64375, RHOBADRAFT_2048 -> Microtubule motor activity, and Tubulin, conserved site
RHOBADRAFT_18490, RHOBADRAFT_53266, RHOBADRAFT_49618, RHOBADRAFT_22893, RHOBADRAFT_64375 -> Regulation of microtubule cytoskeleton organization, and Microtubule plus-end binding
RHOBADRAFT_54995, RHOBADRAFT_4799, RHOBADRAFT_55656, RHOBADRAFT_54059, RHOBADRAFT_2048 -> Kinesin motor domain
RHOBADRAFT_55342, RHOBADRAFT_46430, RHOBADRAFT_12865, RHOBADRAFT_51653, RHOBADRAFT_40818, RHOBADRAFT_50534 -> Mixed, incl. Dilute domain, and Kinesin complex
RHOBADRAFT_32081, RHOBADRAFT_43438, RHOBADRAFT_51850, RHOBADRAFT_66310, RHOBADRAFT_51123 -> Septin
RHOBADRAFT_18620, RHOBADRAFT_55809, RHOBADRAFT_65434, RHOBADRAFT_56152, RHOBADRAFT_66925, RHOBADRAFT_29317, RHOBADRAFT_54892, RHOBADRAFT_66697, RHOBADRAFT_56597, RHOBADRAFT_56533, RHOBADRAFT_56226, RHOBADRAFT_66926, RHOBADRAFT_46587, RHOBADRAFT_55227, RHOBADRAFT_56301, RHOBADRAFT_17918, RHOBADRAFT_48700, RHOBADRAFT_56212, RHOBADRAFT_66776, RHOBADRAFT_44795, RHOBADRAFT_54372, RHOBADRAFT_15287, RHOBADRAFT_31699, RHOBADRAFT_26523, RHOBADRAFT_54034, RHOBADRAFT_53432, RHOBADRAFT_52879, RHOBADRAFT_25227, RHOBADRAFT_7544, RHOBADRAFT_34869, RHOBADRAFT_53268, RHOBADRAFT_41960, RHOBADRAFT_42366, RHOBADRAFT_41405, RHOBADRAFT_11944, RHOBADRAFT_49277, RHOBADRAFT_41557, RHOBADRAFT_64540, RHOBADRAFT_64603, RHOBADRAFT_64325, RHOBADRAFT_40995, RHOBADRAFT_50821, RHOBADRAFT_50895 -> Actin binding, and BAR domain
RHOBADRAFT_18620, RHOBADRAFT_55809, RHOBADRAFT_65434, RHOBADRAFT_29317, RHOBADRAFT_54892, RHOBADRAFT_56597, RHOBADRAFT_56533, RHOBADRAFT_66926, RHOBADRAFT_46587, RHOBADRAFT_55227, RHOBADRAFT_48700, RHOBADRAFT_31699, RHOBADRAFT_26523, RHOBADRAFT_54034, RHOBADRAFT_52879, RHOBADRAFT_25227, RHOBADRAFT_34869, RHOBADRAFT_53268, RHOBADRAFT_42366, RHOBADRAFT_49277, RHOBADRAFT_64540, RHOBADRAFT_64325 -> RHO GTPases Activate WASPs and WAVEs, and Actin filament depolymerization
RHOBADRAFT_18620, RHOBADRAFT_55809, RHOBADRAFT_29317, RHOBADRAFT_54892, RHOBADRAFT_56597, RHOBADRAFT_56533, RHOBADRAFT_66926, RHOBADRAFT_46587, RHOBADRAFT_55227, RHOBADRAFT_31699, RHOBADRAFT_54034, RHOBADRAFT_25227, RHOBADRAFT_34869, RHOBADRAFT_53268, RHOBADRAFT_42366, RHOBADRAFT_64540 -> RHO GTPases Activate WASPs and WAVEs, and Plasma membrane organization
RHOBADRAFT_18620, RHOBADRAFT_29317, RHOBADRAFT_56533, RHOBADRAFT_66926, RHOBADRAFT_46587, RHOBADRAFT_31699, RHOBADRAFT_54034, RHOBADRAFT_25227, RHOBADRAFT_42366, RHOBADRAFT_64540 -> Arp2/3 protein complex
RHOBADRAFT_18620, RHOBADRAFT_29317, RHOBADRAFT_31699, RHOBADRAFT_42366, RHOBADRAFT_64540 -> Arp2/3 protein complex
RHOBADRAFT_55809, RHOBADRAFT_54892, RHOBADRAFT_56597, RHOBADRAFT_55227, RHOBADRAFT_34869, RHOBADRAFT_53268 -> Positive regulation of Arp2/3 complex-mediated actin nucleation, and Lipid tube assembly
RHOBADRAFT_65434, RHOBADRAFT_26523, RHOBADRAFT_52879, RHOBADRAFT_49277, RHOBADRAFT_64325 -> Actin filament depolymerization
RHOBADRAFT_66925, RHOBADRAFT_66697, RHOBADRAFT_56226, RHOBADRAFT_56301, RHOBADRAFT_17918, RHOBADRAFT_56212, RHOBADRAFT_66776, RHOBADRAFT_44795, RHOBADRAFT_54372, RHOBADRAFT_15287, RHOBADRAFT_7544, RHOBADRAFT_41960, RHOBADRAFT_41405, RHOBADRAFT_41557, RHOBADRAFT_40995, RHOBADRAFT_50821 -> Mixed, incl. Beta-catenin independent WNT signaling, and Formin, FH3 domain
RHOBADRAFT_66697, RHOBADRAFT_56301, RHOBADRAFT_17918, RHOBADRAFT_15287, RHOBADRAFT_7544, RHOBADRAFT_41960, RHOBADRAFT_41405, RHOBADRAFT_41557, RHOBADRAFT_40995, RHOBADRAFT_50821 -> Mixed, incl. Beta-catenin independent WNT signaling, and Formin, FH3 domain
RHOBADRAFT_56389, RHOBADRAFT_54863, RHOBADRAFT_47737, RHOBADRAFT_55751, RHOBADRAFT_30392 -> AWS domain, and Regulation of transcription regulatory region DNA binding
RHOBADRAFT_17918, RHOBADRAFT_15287, RHOBADRAFT_7544, RHOBADRAFT_41405, RHOBADRAFT_50821 -> Negative regulation of protein polymerization, and Formin, FH3 domain
RHOBADRAFT_39448, RHOBADRAFT_55125, RHOBADRAFT_56335, RHOBADRAFT_55034, RHOBADRAFT_17659, RHOBADRAFT_55074, RHOBADRAFT_17820, RHOBADRAFT_54494, RHOBADRAFT_54281, RHOBADRAFT_28115, RHOBADRAFT_44371, RHOBADRAFT_2704, RHOBADRAFT_53234, RHOBADRAFT_43829, RHOBADRAFT_43921, RHOBADRAFT_53073, RHOBADRAFT_52550, RHOBADRAFT_51759, RHOBADRAFT_52713, RHOBADRAFT_51769, RHOBADRAFT_41837, RHOBADRAFT_51646, RHOBADRAFT_40619, RHOBADRAFT_50849 -> Mixed, incl. Regulator of chromosome condensation, RCC1, and DNA Double Strand Break Response
RHOBADRAFT_39448, RHOBADRAFT_55125, RHOBADRAFT_56335, RHOBADRAFT_55034, RHOBADRAFT_17659, RHOBADRAFT_55074, RHOBADRAFT_17820, RHOBADRAFT_54281, RHOBADRAFT_2704, RHOBADRAFT_53234, RHOBADRAFT_43829, RHOBADRAFT_43921, RHOBADRAFT_51759, RHOBADRAFT_52713, RHOBADRAFT_41837, RHOBADRAFT_51646 -> Mixed, incl. DNA Double Strand Break Response, and Regulator of chromosome condensation, RCC1
RHOBADRAFT_39448, RHOBADRAFT_56335, RHOBADRAFT_55034, RHOBADRAFT_17659, RHOBADRAFT_17820, RHOBADRAFT_54281, RHOBADRAFT_2704, RHOBADRAFT_53234, RHOBADRAFT_43829, RHOBADRAFT_43921, RHOBADRAFT_51646 -> Mixed, incl. Mre11 complex, and Regulator of chromosome condensation (RCC1) repeat
RHOBADRAFT_55034, RHOBADRAFT_17659, RHOBADRAFT_54281, RHOBADRAFT_43829, RHOBADRAFT_43921 -> Mre11 complex, and JmjN domain
RHOBADRAFT_28115, RHOBADRAFT_44371, RHOBADRAFT_53073, RHOBADRAFT_52550, RHOBADRAFT_51769 -> Atypical dual-specificity phosphatase Siw14-like, and Protein of unknown function (DUF3445)
RHOBADRAFT_55005, RHOBADRAFT_16576, RHOBADRAFT_54627, RHOBADRAFT_54679, RHOBADRAFT_54651, RHOBADRAFT_30773, RHOBADRAFT_39804, RHOBADRAFT_55619, RHOBADRAFT_38265, RHOBADRAFT_55091, RHOBADRAFT_28806, RHOBADRAFT_54284, RHOBADRAFT_54272, RHOBADRAFT_26896, RHOBADRAFT_52195, RHOBADRAFT_52258, RHOBADRAFT_43663, RHOBADRAFT_51492, RHOBADRAFT_32932, RHOBADRAFT_33179, RHOBADRAFT_10654, RHOBADRAFT_51419 -> Mixed, incl. Sterol transporter activity, and Haemolysin-III related
RHOBADRAFT_55005, RHOBADRAFT_16576, RHOBADRAFT_54627, RHOBADRAFT_54679, RHOBADRAFT_30773, RHOBADRAFT_39804, RHOBADRAFT_55619, RHOBADRAFT_38265, RHOBADRAFT_55091, RHOBADRAFT_28806, RHOBADRAFT_54284, RHOBADRAFT_26896, RHOBADRAFT_52195, RHOBADRAFT_52258, RHOBADRAFT_51492, RHOBADRAFT_33179, RHOBADRAFT_10654 -> Mixed, incl. Sterol transporter activity, and Haemolysin-III related
RHOBADRAFT_55005, RHOBADRAFT_16576, RHOBADRAFT_54627, RHOBADRAFT_54679, RHOBADRAFT_38265, RHOBADRAFT_55091, RHOBADRAFT_28806, RHOBADRAFT_54284, RHOBADRAFT_51492, RHOBADRAFT_10654 -> Maintenance of cell polarity, and Endoplasmic reticulum-plasma membrane tethering
RHOBADRAFT_54679, RHOBADRAFT_38265, RHOBADRAFT_55091, RHOBADRAFT_28806, RHOBADRAFT_51492 -> Maintenance of cell polarity, and Endoplasmic reticulum-plasma membrane tethering
RHOBADRAFT_30773, RHOBADRAFT_39804, RHOBADRAFT_55619, RHOBADRAFT_52195, RHOBADRAFT_33179 -> Oxysterol binding, and Haemolysin-III related
RHOBADRAFT_55442, RHOBADRAFT_8201, RHOBADRAFT_30812, RHOBADRAFT_55124, RHOBADRAFT_40139, RHOBADRAFT_28457, RHOBADRAFT_55920, RHOBADRAFT_39140, RHOBADRAFT_48994, RHOBADRAFT_67005, RHOBADRAFT_19076, RHOBADRAFT_67028, RHOBADRAFT_46752, RHOBADRAFT_55444, RHOBADRAFT_45491, RHOBADRAFT_55270, RHOBADRAFT_54046, RHOBADRAFT_5494, RHOBADRAFT_49860, RHOBADRAFT_54099, RHOBADRAFT_53866, RHOBADRAFT_36071, RHOBADRAFT_66267, RHOBADRAFT_43192, RHOBADRAFT_35380, RHOBADRAFT_52660, RHOBADRAFT_52908, RHOBADRAFT_25196, RHOBADRAFT_42492, RHOBADRAFT_52346, RHOBADRAFT_64713, RHOBADRAFT_34858, RHOBADRAFT_52588, RHOBADRAFT_64759, RHOBADRAFT_42961, RHOBADRAFT_51895, RHOBADRAFT_65962, RHOBADRAFT_48163, RHOBADRAFT_51179, RHOBADRAFT_7253, RHOBADRAFT_52598, RHOBADRAFT_51644, RHOBADRAFT_51672, RHOBADRAFT_25767, RHOBADRAFT_50526, RHOBADRAFT_51579, RHOBADRAFT_50527, RHOBADRAFT_65844, RHOBADRAFT_32858, RHOBADRAFT_721, RHOBADRAFT_41194, RHOBADRAFT_33065 -> Mixed, incl. Chaperonin-mediated protein folding, and Phosphatase regulator activity
RHOBADRAFT_30812, RHOBADRAFT_55124, RHOBADRAFT_40139, RHOBADRAFT_28457, RHOBADRAFT_55444, RHOBADRAFT_45491, RHOBADRAFT_55270, RHOBADRAFT_54046, RHOBADRAFT_5494, RHOBADRAFT_49860, RHOBADRAFT_54099, RHOBADRAFT_36071, RHOBADRAFT_43192, RHOBADRAFT_35380, RHOBADRAFT_52908, RHOBADRAFT_64713, RHOBADRAFT_34858, RHOBADRAFT_42961, RHOBADRAFT_48163, RHOBADRAFT_52598, RHOBADRAFT_51672, RHOBADRAFT_50526, RHOBADRAFT_50527, RHOBADRAFT_721, RHOBADRAFT_33065 -> Phosphatase regulator activity, and Serine/threonine-specific protein phosphatase/bis(5-nucleosyl)-tetraphosphatase
RHOBADRAFT_30812, RHOBADRAFT_40139, RHOBADRAFT_55444, RHOBADRAFT_45491, RHOBADRAFT_55270, RHOBADRAFT_54046, RHOBADRAFT_5494, RHOBADRAFT_36071, RHOBADRAFT_43192, RHOBADRAFT_35380, RHOBADRAFT_64713, RHOBADRAFT_42961, RHOBADRAFT_48163, RHOBADRAFT_52598, RHOBADRAFT_51672, RHOBADRAFT_50526, RHOBADRAFT_721, RHOBADRAFT_33065 -> Magnesium-dependent protein serine/threonine phosphatase complex, and Cyclin A/B1/B2 associated events during G2/M transition
RHOBADRAFT_30812, RHOBADRAFT_55444, RHOBADRAFT_55270, RHOBADRAFT_36071, RHOBADRAFT_35380, RHOBADRAFT_64713, RHOBADRAFT_33065 -> CTLA4 inhibitory signaling, and Serine esterase
RHOBADRAFT_5494, RHOBADRAFT_42961, RHOBADRAFT_48163, RHOBADRAFT_52598, RHOBADRAFT_50526 -> Protein phosphatase 4 complex
